# Sulfur metabolism - Syntrophotalea acetylenica
KEGG pathway pace00920
Organism: Syntrophotalea acetylenica (Prokaryotes > Bacteria > Thermodesulfobacteriota > Syntrophotalea)
Derived from the reference map by orthology, which does not show that the pathway is active here.
Class: Metabolism > Energy metabolism

[Cysteine biosynthesis, serine => cysteine (module M00021, complete in this genome)]
(1) L-Serine => O-Acetyl-L-serine. L-Serine + Acetyl-CoA <=> O-Acetyl-L-serine + CoA (R00586, EC 2.3.1.30). Catalysed by serine O-acetyltransferase: A6070_08055.
(2) O-Acetyl-L-serine + Hydrogen sulfide => L-Cysteine. O-Acetyl-L-serine + Hydrogen sulfide <=> L-Cysteine + Acetate (R00897, EC 2.5.1.47). Catalysed by cysteine synthase: A6070_03160.

[Assimilatory sulfate reduction, sulfate => H2S (module M00176, partly present)]
(1) Sulfate <=> Adenylyl sulfate. ATP + Sulfate <=> Diphosphate + Adenylyl sulfate (R00529, EC 2.7.7.4). Catalysed by bifunctional enzyme CysN/CysC: A6070_06090; sulfate adenylyltransferase subunit 2: A6070_06085.
(2) Adenylyl sulfate => 3'-Phosphoadenylyl sulfate. ATP + Adenylyl sulfate <=> ADP + 3'-Phosphoadenylyl sulfate (R00509, EC 2.7.1.25). Catalysed by bifunctional enzyme CysN/CysC: A6070_06090.
(3) 3'-Phosphoadenylyl sulfate => Sulfite. Reaction R02021. No gene is listed for this step.
(4) Sulfite <=> Hydrogen sulfide. Hydrogen sulfide + 6 Oxidized ferredoxin + 3 H2O <=> Sulfite + 6 Reduced ferredoxin + 6 H+ (R00859, EC 1.8.7.1). Catalysed by sulfite reductase (ferredoxin): A6070_06415.

[Further reactions]
3'-Phosphoadenylyl sulfate => Adenylyl sulfate. 3'-Phosphoadenylyl sulfate + H2O <=> Adenylyl sulfate + Orthophosphate (R00508, EC 3.1.3.7). Catalysed by 3'(2'), 5'-bisphosphate nucleotidase: A6070_06100; bifunctional oligoribonuclease and PAP phosphatase NrnA: A6070_07380.
L-Homoserine => O-Succinyl-L-homoserine. Succinyl-CoA + L-Homoserine <=> CoA + O-Succinyl-L-homoserine (R01777, EC 2.3.1.46). Catalysed by homoserine O-acetyltransferase/O-succinyltransferase: metX (A6070_13780).

[Other genes on the map]
A6070_09565: hypothetical protein [K15553]
A6070_09570: ABC transporter permease [K15554]
A6070_09575: nitrate ABC transporter ATP-binding protein [K15555; EC 7.6.2.14]

[Modules complete in this genome]
Cysteine biosynthesis, serine => cysteine (M00021)
